Organism: Desulfobotulus alkaliphilus. Proteins placed by automatic annotation (unreviewed entries).

Member: molybdopterin synthase (EC 2.8.1.12). Genes: LZ24_01715 (A0A562RT82)
  2 [molybdopterin-synthase sulfur-carrier protein]-C-terminal-Gly-aminoethanethioate + cyclic pyranopterin phosphate + H2O = molybdopterin + 2 [molybdopterin-synthase sulfur-carrier protein]-C-terminal Gly-Gly + 2 H(+) [RHEA:26333]
Member: molybdopterin molybdotransferase (EC 2.10.1.1). Genes: LZ24_00541 (A0A562S6C6), LZ24_00542 (A0A562S8Y0)
  adenylyl-molybdopterin + molybdate = Mo-molybdopterin + AMP + H(+) [RHEA:35047]
Member: cyclic pyranopterin monophosphate synthase (EC 4.6.1.17). Genes: moaC (LZ24_01714, A0A562RVA0)
  (8S)-3',8-cyclo-7,8-dihydroguanosine 5'-triphosphate = cyclic pyranopterin phosphate + diphosphate [RHEA:49580]
Other members. Genes: LZ24_02346 (A0A562RPM2), LZ24_00793 (A0A562S212)

Pathway: molybdopterin biosynthesis (cofactor biosynthesis) in Desulfobotulus alkaliphilus.
